MapMan bin: Secondary metabolism > betaines > glycinebetaine biosynthesis
Species: Glycine max
Database: MapMan bin assignment (PLAZA 5.0)
Identifier: 9.3.1
Parent bin: Secondary metabolism > betaines
Child terms with annotated genes: Secondary metabolism > betaines > glycinebetaine biosynthesis > choline monooxygenase (1); Secondary metabolism > betaines > glycinebetaine biosynthesis > betaine-aldehyde dehydrogenase (2)

Secondary metabolism > betaines > glycinebetaine biosynthesis > choline monooxygenase (1):
LOC100785909

Secondary metabolism > betaines > glycinebetaine biosynthesis > betaine-aldehyde dehydrogenase (2):
- ALDH10A1 (betaine aldehyde dehydrogenase)
- ALDH10A2 (betaine aldehyde dehydrogenase)
